XMP biosynthesis via de novo pathway in Polaribacter aestuariivivens

Class: Purine metabolism. Proteins placed by automatic annotation (unreviewed entries).

Sub-pathway: XMP from IMP
Step 1 of 1: IMP dehydrogenase (EC 1.1.1.205). Genes: guaB (FDT66_03630, A0A5S3NBW2)
  IMP + NAD(+) + H2O = XMP + NADH + H(+) [RHEA:11708]
